# Carbohydrate metabolism > starch metabolism > degradation > maltose metabolism > cytosolic alpha-glucan phosphorylase

Organism: Physcomitrium patens
Source: MapMan bin assignment (MapMan store resource 542)

Genes assigned to this bin (2):
- pp3c2_14470v3.1
- pp3c6_5330v3.1

Identifier: 3.2.3.5.2
Parent bin: Carbohydrate metabolism > starch metabolism > degradation > maltose metabolism
